Organism: Schaalia odontolytica. Proteins placed by automatic annotation (unreviewed entries).

Member: glycerol-3-phosphate dehydrogenase [NAD(P)(+)] (EC 1.1.1.94); glycerol-3-phosphate dehydrogenase (NAD(+)) (EC 1.1.1.8). Genes: gpsA (APY09_06305, A0A0V8RSU6), gpsA (NCTC9935_00337, A0A2X0VLK4)
  sn-glycerol 3-phosphate + NAD(+) = dihydroxyacetone phosphate + NADH + H(+) [RHEA:11092]
  sn-glycerol 3-phosphate + NADP(+) = dihydroxyacetone phosphate + NADPH + H(+) [RHEA:11096]

Pathway: glycerophospholipid metabolism (membrane lipid metabolism) in Schaalia odontolytica.
